A KEGG organism pathway
Organism: Staphylococcus saccharolyticus (Prokaryotes > Bacteria > Bacilli > Staphylococcus)
The steps and any description are KEGG's general ones. This genome's genes are matched to them by orthology.

Genes:
* rpsA (I6I31_09485): 30S ribosomal protein S1 [K02945]
* rpsB (I6I31_08390): 30S ribosomal protein S2 [K02967]
* rpsC (I6I31_01150): 30S ribosomal protein S3 [K02982]
* rpsD (I6I31_10565): 30S ribosomal protein S4 [K02986]
* rpsE (I6I31_01095): 30S ribosomal protein S5 [K02988]
* I6I31_04595: 30S ribosomal protein S6 [K02990]
* rpsG (I6I31_05485): 30S ribosomal protein S7 [K02992]
* rpsH (I6I31_01110): 30S ribosomal protein S8 [K02994]
* rpsI (I6I31_01015): 30S ribosomal protein S9 [K02996]
* rpsJ (I6I31_01185): 30S ribosomal protein S10 [K02946]
* rpsK (I6I31_01055): 30S ribosomal protein S11 [K02948]
* rpsL (I6I31_05480): 30S ribosomal protein S12 [K02950]
* rpsM (I6I31_01060): 30S ribosomal protein S13 [K02952]
* I6I31_01115: type Z 30S ribosomal protein S14 [K02954]
* rpsN (I6I31_08790): 30S ribosomal protein S14 [K02954]
* rpsO (I6I31_08475): 30S ribosomal protein S15 [K02956]
* rpsP (I6I31_08305): 30S ribosomal protein S16 [K02959]
* rpsQ (I6I31_01135): 30S ribosomal protein S17 [K02961]
* I6I31_04605: 30S ribosomal protein S18 [K02963]
* rpsS (I6I31_01160): 30S ribosomal protein S19 [K02965]
* I6I31_09990: 30S ribosomal protein S20 [K02968]
* I6I31_09940: 30S ribosomal protein S21 [K02970]
* rplA (I6I31_05445): 50S ribosomal protein L1 [K02863]
* rplB (I6I31_01165): 50S ribosomal protein L2 [K02886]
* rplC (I6I31_01180): 50S ribosomal protein L3 [K02906]
* rplD (I6I31_01175): 50S ribosomal protein L4 [K02926]
* rplE (I6I31_01120): 50S ribosomal protein L5 [K02931]
* rplF (I6I31_01105): 50S ribosomal protein L6 [K02933]
* rplL (I6I31_05455): 50S ribosomal protein L7/L12 [K02935]
* rplI (I6I31_04270): 50S ribosomal protein L9 [K02939]
* I6I31_05450: 50S ribosomal protein L10 [K02864]
* rplK (I6I31_05440): 50S ribosomal protein L11 [K02867]
* rplM (I6I31_01020): 50S ribosomal protein L13 [K02871]
* rplN (I6I31_01130): 50S ribosomal protein L14 [K02874]
* rplO (I6I31_01085): 50S ribosomal protein L15 [K02876]
* rplP (I6I31_01145): 50S ribosomal protein L16 [K02878]
* rplQ (I6I31_01045): 50S ribosomal protein L17 [K02879]
* rplR (I6I31_01100): 50S ribosomal protein L18 [K02881]
* rplS (I6I31_08320): 50S ribosomal protein L19 [K02884]
* rplT (I6I31_10375): 50S ribosomal protein L20 [K02887]
* rplU (I6I31_10270): 50S ribosomal protein L21 [K02888]
* rplV (I6I31_01155): 50S ribosomal protein L22 [K02890]
* rplW (I6I31_01170): 50S ribosomal protein L23 [K02892]
* rplX (I6I31_01125): 50S ribosomal protein L24 [K02895]
* I6I31_05185: 50S ribosomal protein L25/general stress protein Ctc [K02897]
* rpmA (I6I31_10260): 50S ribosomal protein L27 [K02899]
* I6I31_08225: 50S ribosomal protein L28 [K02902]
* rpmC (I6I31_01140): 50S ribosomal protein L29 [K02904]
* rpmD (I6I31_01090): 50S ribosomal protein L30 [K02907]
* I6I31_00635: type B 50S ribosomal protein L31 [K02909]
* rpmF (I6I31_07870): 50S ribosomal protein L32 [K02911]
* rpmG (I6I31_05425): 50S ribosomal protein L33 [K02913]
* rpmG (I6I31_08785): 50S ribosomal protein L33 [K02913]
* rpmG (I6I31_09820): 50S ribosomal protein L33 [K02913]
* rpmH (I6I31_04350): 50S ribosomal protein L34 [K02914]
* rpmI (I6I31_10380): 50S ribosomal protein L35 [K02916]
* rpmJ (I6I31_01065): 50S ribosomal protein L36 [K02919]
* I6I31_05475: ribosomal L7Ae/L30e/S12e/Gadd45 family protein [K07590]
* I6I31_00850: 16S ribosomal RNA [K01977]
* I6I31_00365: 16S ribosomal RNA [K01977]
* I6I31_05065: 16S ribosomal RNA [K01977]
* I6I31_05315: 16S ribosomal RNA [K01977]
* I6I31_11275: 16S ribosomal RNA [K01977]
* I6I31_11260: 23S ribosomal RNA [K01980]
* I6I31_00360: 23S ribosomal RNA [K01980]
* I6I31_05330: 23S ribosomal RNA [K01980]
* I6I31_05070: 23S ribosomal RNA [K01980]
* I6I31_00845: 23S ribosomal RNA [K01980]
* rrf (I6I31_00840): 5S ribosomal RNA [K01985]
* rrf (I6I31_05075): 5S ribosomal RNA [K01985]
* rrf (I6I31_05270): 5S ribosomal RNA [K01985]
* rrf (I6I31_00355): 5S ribosomal RNA [K01985]
* rrf (I6I31_05335): 5S ribosomal RNA [K01985]
* rrf (I6I31_11255): 5S ribosomal RNA [K01985]

The pathway described above: Ribosome - Staphylococcus saccharolyticus
KEGG pathway ssac03010
Class: Genetic Information Processing > Translation
